Organism: Methylobacterium terrae. Proteins placed by automatic annotation (unreviewed entries).

Sub-pathway: L-homocysteine from S-adenosyl-L-homocysteine
Step 1 of 1: adenosylhomocysteinase (EC 3.13.2.1). Genes: ahcY (DK419_11120, A0A2U8WMX4)
  S-adenosyl-L-homocysteine + H2O = L-homocysteine + adenosine [RHEA:21708]

Pathway: L-homocysteine biosynthesis (amino-acid biosynthesis) in Methylobacterium terrae.
